One subsystem of EMBL GEMs Sulfitobacter pontiacus DSM 10014, a genome-scale metabolic model of Sulfitobacter pontiacus DSM 10014: 15 reactions and 10 genes.
The model file names no subsystems; reactions are grouped by the subsystem or pathway that their identifiers have in BiGG, VMH, KEGG or MetaCyc, so a group may be only a fragment of its pathway.

1. Dihydrofolate reductase
   7,8-Dihydrofolate + NADP+ <=> NADPH + Folate  (cytosol)

2. Glycolaldehyde dehydrogenase, EC 1.2.1.21
   Glycolaldehyde + H2O + NAD+ => Glycolate + 2 H+ + NADH  (cytosol)
   Genes: AB1495_RS16905 [WP_074636890_1]

3. 2-amino-4-hydroxy-6-hydroxymethyldihydropteridine diphosphokinase
   ATP + 2 Amino 4 hydroxy 6 hydroxymethyl 7 8 dihydropteridine => AMP + H+ + 2 Amino 4 hydroxy 6 hydroxymethyl 7 8 dihydropteridine diphosphate  (cytosol)
   Genes: WP_074637333.1

4. Dihydropteroate synthase, EC 2.5.1.15
   4-Aminobenzoate + 2 Amino 4 hydroxy 6 hydroxymethyl 7 8 dihydropteridine diphosphate => Dihydropteroate + Diphosphate  (cytosol)
   Genes: folP [WP_074634513_1] or WP_074637333.1

5. Methylenetetrahydrofolate dehydrogenase (NADP), EC 1.5.1.5
   5,10-Methylenetetrahydrofolate + NADP+ <=> 5,10-Methenyltetrahydrofolate + NADPH  (cytosol)
   Genes: folD [WP_074635853_1]

6. Methenyltetrahydrofolate cyclohydrolase, EC 3.5.4.9
   H2O + 5,10-Methenyltetrahydrofolate <=> 10-Formyltetrahydrofolate + H+  (cytosol)
   Genes: folD [WP_074635853_1] or AB1495_RS08535 [WP_074635855_1]

7. Formyltetrahydrofolate deformylase, EC 3.5.1.10
   10-Formyltetrahydrofolate + H2O => Formate + H+ + 5,6,7,8-Tetrahydrofolate  (cytosol)
   Genes: purU [WP_074636137_1]

8. Formate-tetrahydrofolate ligase, EC 6.3.4.3
   ATP + Formate + 5,6,7,8-Tetrahydrofolate => 10-Formyltetrahydrofolate + ADP + Phosphate  (cytosol)
   Genes: AB1495_RS08535 [WP_074635855_1]

9. Tetrahydrofolate aminomethyltransferase, EC 2.1.2.10
   H2O + 5,10-Methenyltetrahydrofolate => 5-Formyltetrahydrofolate + H+  (cytosol)
   Genes: glyA [WP_074634686_1]

10. Aminomethyltransferase, EC 2.1.2.10
   5-Formyltetrahydrofolate + H+ => H2O + 5,10-Methenyltetrahydrofolate  (cytosol)
   Genes: WP_074635531.1

11. 5 formethyltetrahydrofolate cyclo ligase, EC 6.3.3.2
   5-Formyltetrahydrofolate + ATP => ADP + 5,10-Methenyltetrahydrofolate + Phosphate  (cytosol)
   Genes: WP_074635531.1

12. 5-Formyltetrahydrofolate, EC 2.1.2.5
   5-Formyltetrahydrofolate + L-Glutamate + H+ => 5,6,7,8-Tetrahydrofolate + N-Formyl-L-glutamate  (cytosol)

13. Methylenetetrahydrofolate dehydrogenase  NAD, EC 1.5.1.15
   5,10-Methylenetetrahydrofolate + NAD+ => 5,10-Methenyltetrahydrofolate + NADH  (cytosol)
   Genes: phbB [WP_005849603_1]

14. 5,10-methylenetetrahydrofolate reductase (NADH), EC 1.5.1.20
   2 H+ + 5,10-Methylenetetrahydrofolate + NADH => 5-Methyltetrahydrofolate + NAD+  (cytosol)
   Genes: metF [WP_005849299_1]

15. 5,10-methylenetetrahydrofolate reductase (NADH), EC 1.5.1.20
   H+ + 5,10-Methylenetetrahydrofolate + NADH => 5-Methyltetrahydrofolate + NAD+  (cytosol)
   Genes: metF [WP_005849299_1]

Genes: folP, WP_074637333.1, WP_074635531.1, purU, AB1495_RS08535, AB1495_RS16905, folD, phbB, metF, glyA

Subsystem: Folate Metabolism